lysine degradation III

Organism: Zea mays Ms71
Source: MaizeGDB_E2P2_Ms71 E2P2 pathway table (computationally predicted pathway/genome database)

Identifier: PWYQT-1
Pathway class: L-lysine Degradation
Evidence in the reference record: experimental
References: PMID 20501910, 23718121, 19586914, 24561575, 21296880

Summary (from the reference record of this pathway):
This pathway shares beginning steps with lysine degradation II up to the molecule glutaryl-CoA. In lysine degradation II crotonyl-CoA is subsequently generated from (E)-glutaconyl-CoA by enzyme EC 4.1.1.70. However, no such enzyme is known from plants. Recent studies in Arabidopsis instead showed that degradation of lysine leads to the generation of D-2-hydroxyglutarate [PMID 23718121, 20501910, 24561575], which was subsequently converted to 2-oxoglutarate (shown in this pathway) by a known enzyme D-2-hydroxyglutarate dehydrogenase [PMID 19586914, 21296880]. The pathway starts in the cytosol and requires an unknown mitochondrial membrane transporter. The Arabidopsis mitochondrial D-2-hydroxyglutarate dehydrogenase is stereospecific. It is a homodimer, contains one FAD per monomer [PMID 19586914]. An electron acceptor is needed for the enzyme activity. The purified enzyme had no activity with NAD(P) or cytochrome c [PMID 19586914]. The in-vivo electron acceptor is the ETF-ETFQO complex located at the mitochondrial inner membrane which then pass the electron onto the respiratory chain. The product 2-oxoglutarate enters the TCA cycle.

Reactions in order:
1. L-lysine + 2-oxoglutarate + NADPH + H+ => H2O + NADP+ + L-saccharopine (EC 1.5.1.8; 1.5.1.8-RXN)
   no enzyme is linked to this step in the database
2. L-saccharopine + H2O + NAD+ => L-glutamate + (S)-2-amino-6-oxohexanoate + NADH + H+ (EC 1.5.1.9; 1.5.1.9-RXN)
   enzyme: saccharopine dehydrogenase (NAD(+), L-glutamate-forming), encoded by Zm00035ab133530, Zm00035ab199180, Zm00035ab267260
3. H2O + (S)-2-amino-6-oxohexanoate + NAD+ => 2 H+ + L-2-aminoadipate + NADH (EC 1.2.1.31; ALLYSINE-DEHYDROG-RXN)
   enzyme: L-aminoadipate-semialdehyde dehydrogenase, encoded by Zm00035ab393130, Zm00035ab393150
4. L-2-aminoadipate + 2-oxoglutarate => L-glutamate + 2-oxoadipate (EC 2.6.1.39; 2-AMINOADIPATE-AMINOTRANSFERASE-RXN)
   no enzyme is linked to this step in the database
5. 2-oxoadipate + NAD+ + coenzyme A => CO2 + NADH + glutaryl-CoA (EC 1.2.1; 2-KETO-ADIPATE-DEHYDROG-RXN)
   no enzyme is linked to this step in the database
6. glutaryl-CoA + phosphate + ADP => coenzyme A + glutarate + ATP (EC 6.2.1; RXNQT-1)
   no enzyme is linked to this step in the database
7. glutarate + an oxidized electron carrier => (E)-glutaconate + a reduced two electron carrier (EC 1.3; RXNQT-2)
   no enzyme is linked to this step in the database
8. (E)-glutaconate + H2O => (R)-2-hydroxyglutarate (EC 4.2.1; RXNQT-3)
   no enzyme is linked to this step in the database
9. (R)-2-hydroxyglutarate + an oxidized electron carrier => 2-oxoglutarate + a reduced two electron carrier (EC 1.1.99.39; RXN-14932)
   enzyme: D-2-hydroxyglutarate dehydrogenase, encoded by Zm00035ab313510

Genes (6): Zm00035ab133530, Zm00035ab199180, Zm00035ab267260, Zm00035ab393130, Zm00035ab393150, Zm00035ab313510
